Clostridium sp. MB40-C1

Carbohydrate-active enzymes of this genome, by CAZy family (locus or protein name [GenBank protein]).
Taxonomy ID: 3070996
Lineage: cellular organisms; Bacteria; Bacillati; Bacillota; Clostridia; Eubacteriales; Clostridiaceae; Clostridium; unclassified Clostridium
Glycoside Hydrolases (GH) in 27 proteins; GlycosylTransferases (GT) in 29 proteins; Carbohydrate Esterases (CE) in 9 proteins; Carbohydrate-Binding Modules (CBM) in 11 proteins

GH4
  RBU49_05710 [WMJ81738.1]
  RBU49_08025 [WMJ82188.1]
GH5
  RBU49_10250 [WMJ79270.1]
GH13+CBM20
  RBU49_04460 [WMJ81512.1]
GH15
  RBU49_02610 [WMJ81161.1]
GH16
  RBU49_08195 [WMJ82218.1]
GH18
  RBU49_05475 [WMJ81696.1]
  RBU49_15270 [WMJ80164.1]
  RBU49_05550 [WMJ81711.1]
GH23
  RBU49_01890 [WMJ81029.1]
GH31
  RBU49_02600 [WMJ81159.1]
GH36
  RBU49_16760 [WMJ80434.1]
GH57
  RBU49_02035 [WMJ81055.1]
GH73
  RBU49_13900 [WMJ79950.1]
  RBU49_08050 [WMJ82192.1]
GH133
  RBU49_02605 [WMJ81160.1]
GH156
  RBU49_00610 [WMJ80778.1]
GH170
  RBU49_05740 [WMJ81744.1]
  RBU49_07995 [WMJ82182.1]
GHnc
  RBU49_12740 [WMJ79729.1]
  RBU49_08995 [WMJ82367.1]
  RBU49_06085 [WMJ81812.1]
GT1
  RBU49_17900 [WMJ80651.1]
  RBU49_17905 [WMJ80652.1]
GT2
  RBU49_10260 [WMJ79272.1]
  RBU49_02760 [WMJ81191.1]
  RBU49_02430 [WMJ82400.1]
  RBU49_03385 [WMJ81313.1]
GT4
  RBU49_12645 [WMJ79711.1]
  RBU49_02780 [WMJ81195.1]
  RBU49_02750 [WMJ81189.1]
  RBU49_02450 [WMJ81130.1]
  RBU49_03390 [WMJ81314.1]
  RBU49_00450 [WMJ80749.1]
  RBU49_13915 [WMJ79953.1]
  RBU49_12675 [WMJ79717.1]
  RBU49_02755 [WMJ81190.1]
  RBU49_17765 [WMJ80626.1]
GT4+GT2
  RBU49_02405 [WMJ81122.1]
GT5
  RBU49_16885 (GlgA) [WMJ80459.1]
GT26
  RBU49_02775 [WMJ81194.1]
GT28
  RBU49_07865 [WMJ82156.1]
GT35
  RBU49_02615 (GlgP) [WMJ81162.1]
  RBU49_16890 [WMJ80460.1]
GT51
  RBU49_02835 [WMJ81206.1]
GT84+GH189+GH94
  RBU49_17505 [WMJ80575.1]
GT119
  RBU49_03675 (SpovE) [WMJ81367.1]
  RBU49_17160 [WMJ80511.1]
  RBU49_01970 (RodA) [WMJ81043.1]
GTnc
  RBU49_12470 (WecB) (fragment) [WMJ79678.1]
CE4
  RBU49_11955 [WMJ79583.1]
  RBU49_07975 [WMJ82178.1]
  RBU49_02165 (PdaB) [WMJ81081.1]
  RBU49_12710 [WMJ79723.1]
  RBU49_06265 (PdaA) [WMJ81848.1]
  RBU49_13085 [WMJ79795.1]
  RBU49_06520 (fragment) [WMJ81896.1]
CE9
  RBU49_05915 (NagA) [WMJ81778.1]
  RBU49_08425 (NagA) [WMJ82258.1]
CBM34+GH13
  RBU49_04470 [WMJ81514.1]
CBM48+GH13
  RBU49_11980 (PulA) [WMJ79588.1]
CBM50
  RBU49_11580 [WMJ79530.1]
  RBU49_09730 [WMJ79170.1]
  RBU49_12620 [WMJ82460.1]
  RBU49_07855 [WMJ82154.1]
CBM50+CBM50
  RBU49_06040 [WMJ81803.1]
CBM50+CBM50+CBM50
  RBU49_10005 [WMJ79222.1]
CBM50+CBM50+GH18
  RBU49_00495 [WMJ80756.1]
CBM96
  RBU49_02440 [WMJ81128.1]